Organism: Calamus simplicifolius
Source: MapMan bin assignment (PLAZA 5.0)

Genes assigned to this bin (3):
- CALSI_Maker00019060
- CALSI_Maker00047175
- CALSI_Maker00006888

MapMan bin: Protein biosynthesis > translation initiation > mRNA loading > eIF4F mRNA unwinding complex > component eIF4E
Identifier: 17.4.2.3.1
Parent bin: Protein biosynthesis > translation initiation > mRNA loading > eIF4F mRNA unwinding complex
